7-cyano-7-deazaguanine biosynthesis in Flavobacterium sangjuense

Class: Purine metabolism. Proteins placed by automatic annotation (unreviewed entries).

Member: 6-carboxytetrahydropterin synthase (EC 4.1.2.50). Genes: GS03_00414 (A0A4P7PRV8), GS03_01448 (A0A4P7PUG2)
  7,8-dihydroneopterin 3'-triphosphate + H2O = 6-carboxy-5,6,7,8-tetrahydropterin + triphosphate + acetaldehyde + 2 H(+) [RHEA:27966]
Member: 7-carboxy-7-deazaguanine synthase (EC 4.3.99.3). Genes: queE (GS03_01084, A0A4P7PTP9)
  6-carboxy-5,6,7,8-tetrahydropterin + H(+) = 7-carboxy-7-carbaguanine + NH4(+) [RHEA:27974]
